Molybdopterin biosynthesis in Sphingomonas xinjiangensis

Class: Cofactor biosynthesis. Proteins placed by automatic annotation (unreviewed entries).

Member: molybdopterin synthase (EC 2.8.1.12). Genes: FHT02_001789 (A0A840YI80)
  2 [molybdopterin-synthase sulfur-carrier protein]-C-terminal-Gly-aminoethanethioate + cyclic pyranopterin phosphate + H2O = molybdopterin + 2 [molybdopterin-synthase sulfur-carrier protein]-C-terminal Gly-Gly + 2 H(+) [RHEA:26333]
Member: molybdopterin molybdotransferase (EC 2.10.1.1). Genes: FHT02_000189 (A0A840YNY9)
  adenylyl-molybdopterin + molybdate = Mo-molybdopterin + AMP + H(+) [RHEA:35047]
Member: GTP 3',8-cyclase (EC 4.1.99.22). Genes: moaA (FHT02_000169, A0A840YNX9)
  GTP + AH2 + S-adenosyl-L-methionine = (8S)-3',8-cyclo-7,8-dihydroguanosine 5'-triphosphate + 5'-deoxyadenosine + L-methionine + A + H(+) [RHEA:49576]
Member: cyclic pyranopterin monophosphate synthase (EC 4.6.1.17). Genes: moaC (FHT02_000192, A0A840YJF0)
  (8S)-3',8-cyclo-7,8-dihydroguanosine 5'-triphosphate = cyclic pyranopterin phosphate + diphosphate [RHEA:49580]
Other members. Genes: FHT02_000622 (A0A840YK46)
